Organism: Tolypothrix sp. PCC 7601, genome GCF_025677855.1 (Cyanobacteriota); 2 of 25 orthologous groups of one pathway present.

- TssI, Type VI secretion system spike component VgrG/TssI (COG3501): HG267_RS30810 (WP_045873055.1, 235 aa)
- PAAR, Type VI secretion system tip component, contains N-terminal Pro-Ala-Ala-Arg (PAAR) domain (COG4104): HG267_RS28870 (WP_045871002.1, 100 aa)
Not found in this genome: TssA (COG3515), TssB (COG3516), TssC (COG3517), TssD (COG3157), TssE (COG3518), TssF (COG3519), TssG (COG3520), TssJ (COG3521), TssK (COG3522), TssL (COG3455), TssM (COG3523), TssN (COG6047), TssO (COG6048), Fha1 (COG3456), TagF (COG3913), TagJ (COG4455), TagO (COG6040), Tai4 (COG6045), Tsi6 (COG6042), Tsi6 (COG6043), TsiV (COG6046), Tae4 (COG6044), VasL (COG6041)

Pathway or system: Type VI secretion system.
